Organism: Acetivibrio thermocellus ATCC 27405, genome GCF_000015865.1 (Clostridia); 11 of 11 orthologous groups of one pathway present.

- MurA, UDP-N-acetylglucosamine enolpyruvyl transferase (COG0766; EC 2.5.1.7): CTHE_RS02290 (WP_080514902.1, 310 aa), CTHE_RS05040 (WP_003515499.1, 124 aa), CTHE_RS12115 (WP_020457769.1, 417 aa), CTHE_RS13645 (WP_003512944.1, 422 aa)
  phosphoenolpyruvate + UDP-N-acetyl-alpha-D-glucosamine = UDP-N-acetyl-3-O-(1-carboxyvinyl)-alpha-D-glucosamine + phosphate
- MurB, UDP-N-acetylmuramate dehydrogenase (COG0812; 1.3.1.98): CTHE_RS00585 (WP_003517868.1, 304 aa)
  UDP-N-acetyl-alpha-D-muramate + NADP(+) = UDP-N-acetyl-3-O-(1-carboxyvinyl)-alpha-D-glucosamine + NADPH + H(+)
- MurC, UDP-N-acetylmuramate-alanine ligase (COG0773; EC 6.3.2.8): CTHE_RS13700 (WP_003512921.1, 469 aa)
  UDP-N-acetyl-alpha-D-muramate + L-alanine + ATP = UDP-N-acetyl-alpha-D-muramoyl-L-alanine + ADP + phosphate + H(+)
- MurD, UDP-N-acetylmuramoylalanine-D-glutamate ligase (COG0771; EC 6.3.2.9): CTHE_RS05400 (WP_011837954.1, 466 aa)
  UDP-N-acetyl-alpha-D-muramoyl-L-alanine + D-glutamate + ATP = UDP-N-acetyl-alpha-D-muramoyl-L-alanyl-D-glutamate + ADP + phosphate + H(+)
- MurE, UDP-N-acetylmuramyl tripeptide synthase (COG0769; EC 6.3.2.13): CTHE_RS02285 (WP_003517891.1, 467 aa), CTHE_RS05065 (WP_003515509.1, 485 aa), CTHE_RS11465 (WP_020457738.1, 882 aa)
  UDP-N-acetyl-alpha-D-muramoyl-L-alanyl-D-glutamate + meso-2,6-diaminopimelate + ATP = UDP-N-acetyl-alpha-D-muramoyl-L-alanyl-gamma-D-glutamyl-meso-2,6-diaminopimelate + ADP + phosphate + H(+)
- MurF, UDP-N-acetylmuramyl pentapeptide synthase (COG0770; EC 6.3.2.10): CTHE_RS05060 (WP_003515507.1, 457 aa)
  UDP-N-acetyl-alpha-D-muramoyl-L-alanyl-gamma-D-glutamyl-L-lysine + D-alanyl-D-alanine + ATP = UDP-N-acetyl-alpha-D-muramoyl-L-alanyl-gamma-D-glutamyl-L-lysyl-D-alanyl-D-alanine + ADP + phosphate + H(+)
- Rfe, UDP-N-acetylmuramyl pentapeptide phosphotransferase/UDP-N-acetylglucosamine-1-phosphate transferase (COG0472; EC 2.7.8.13): CTHE_RS05055 (WP_003515505.1, 328 aa), CTHE_RS13570 (WP_003515459.1, 376 aa)
  UDP-N-acetyl-alpha-D-muramoyl-L-alanyl-gamma-D-glutamyl-L-lysyl-D-alanyl-D-alanine + di-trans,octa-cis-undecaprenyl phosphate = Mur2Ac(oyl-L-Ala-gamma-D-Glu-L-Lys-D-Ala-D-Ala)-di-trans,octa-cis-undecaprenyl diphosphate + UMP
- MurG, UDP-N-acetylglucosamine:LPS N-acetylglucosamine transferase (COG0707; EC 2.4.1.227): CTHE_RS05045 (WP_003515501.1, 369 aa), CTHE_RS07065 (WP_003517107.1, 163 aa), CTHE_RS12580 (WP_020457792.1, 383 aa), CTHE_RS16600 (WP_020458043.1, 421 aa)
  Mur2Ac(oyl-L-Ala-gamma-D-Glu-L-Lys-D-Ala-D-Ala)-di-trans,octa-cis-undecaprenyl diphosphate + UDP-N-acetyl-alpha-D-glucosamine = beta-D-GlcNAc-(1->4)-Mur2Ac(oyl-L-Ala-gamma-D-Glu-L-Lys-D-Ala-D-Ala)-di-trans,octa-cis-undecaprenyl diphosphate + UDP + H(+)
- MurI, Glutamate racemase (COG0796; EC 5.1.1.3): CTHE_RS10055 (WP_003513915.1, 268 aa)
  L-glutamate = D-glutamate
- DdlA, D-alanine-D-alanine ligase (COG1181; EC 6.3.2.4): CTHE_RS10060 (WP_020457664.1, 376 aa), CTHE_RS11465 (WP_020457738.1, 882 aa), CTHE_RS13805 (WP_003512886.1, 308 aa)
  2 D-alanine + ATP = D-alanyl-D-alanine + ADP + phosphate + H(+)
- Alr, Alanine racemase (COG0787; EC 5.1.1.1): CTHE_RS14090 (WP_037294780.1, 389 aa)
  L-alanine = D-alanine

Pathway or system: Mureine biosynthesis.
